Glutathione metabolism in Sparassis crispa

Class: Sulfur metabolism. Proteins placed by automatic annotation (unreviewed entries).

Member: gamma-glutamyltransferase (EC 2.3.2.2); glutathione gamma-glutamate hydrolase (EC 3.4.19.13). Genes: SCP_0309210 (A0A401GG78)
  an N-terminal (5-L-glutamyl)-[peptide] + an alpha-amino acid = 5-L-glutamyl amino acid + an N-terminal L-alpha-aminoacyl-[peptide] [RHEA:23904]
  glutathione + H2O = L-cysteinylglycine + L-glutamate [RHEA:28807]
  an S-substituted glutathione + H2O = an S-substituted L-cysteinylglycine + L-glutamate [RHEA:59468]
